UDP-alpha-D-glucuronate biosynthesis in Candidatus Sulfurimonas marisnigri

Class: Nucleotide-sugar biosynthesis. Proteins placed by automatic annotation (unreviewed entries).

Sub-pathway: UDP-alpha-D-glucuronate from UDP-alpha-D-glucose
Step 1 of 1: UDP-glucose 6-dehydrogenase (EC 1.1.1.22). Genes: HUE87_03020 (A0A7S7M1B4)
  UDP-alpha-D-glucose + 2 NAD(+) + H2O = UDP-alpha-D-glucuronate + 2 NADH + 3 H(+) [RHEA:23596]
